Prostaglandin biosynthesis in Marmota monax

Class: Lipid metabolism. Proteins placed by automatic annotation (unreviewed entries).

Member: prostaglandin-E synthase (EC 5.3.99.3). Genes: MONAX_5E036998 (A0A5E4ASR9)
  prostaglandin H2 = prostaglandin E2 [RHEA:12893]
Member: prostaglandin-E synthase (EC 5.3.99.3). Genes: MONAX_5E028845 (A0A5E4ANI9)
  prostaglandin H2 = prostaglandin E2 [RHEA:12893]
  prostaglandin H2 = (12S)-hydroxy-(5Z,8E,10E)-heptadecatrienoate + malonaldehyde [RHEA:48644]
Member: prostaglandin-endoperoxide synthase (EC 1.14.99.1). Genes: MONAX_5E002661 (A0A5E4BJM2)
  (5Z,8Z,11Z,14Z)-eicosatetraenoate + AH2 + 2 O2 = prostaglandin H2 + A + H2O [RHEA:23728]
  (9Z,12Z)-octadecadienoate + AH2 + O2 = (9R)-hydroxy-(10E,12Z)-octadecadienoate + A + H2O [RHEA:75447]
  (9Z,12Z)-octadecadienoate + AH2 + O2 = (13S)-hydroxy-(9Z,11E)-octadecadienoate + A + H2O [RHEA:75451]
  (9Z,12Z)-octadecadienoate + AH2 + O2 = (13R)-hydroxy-(9Z,11E)-octadecadienoate + A + H2O [RHEA:75455]
  (9Z,12Z)-octadecadienoate + AH2 + O2 = (9S)-hydroxy-(10E,12Z)-octadecadienoate + A + H2O [RHEA:75459]
  prostaglandin G2 + AH2 = prostaglandin H2 + A + H2O [RHEA:42600]
  (5Z,8Z,11Z,14Z)-eicosatetraenoate + 2 O2 = prostaglandin G2 [RHEA:42596]
Member: prostaglandin-endoperoxide synthase (EC 1.14.99.1). Genes: MONAX_5E041937 (A0A5E4CAS6)
  (9Z,12Z)-octadecadienoate + AH2 + O2 = (9S)-hydroxy-(10E,12Z)-octadecadienoate + A + H2O [RHEA:75459]
  (5Z,8Z,11Z,14Z)-eicosatetraenoate + AH2 + 2 O2 = prostaglandin H2 + A + H2O [RHEA:23728]
  (9Z,12Z)-octadecadienoate + AH2 + O2 = (13S)-hydroxy-(9Z,11E)-octadecadienoate + A + H2O [RHEA:75451]
  (9Z,12Z)-octadecadienoate + AH2 + O2 = (13R)-hydroxy-(9Z,11E)-octadecadienoate + A + H2O [RHEA:75455]
  (9Z,12Z)-octadecadienoate + AH2 + O2 = (9R)-hydroxy-(10E,12Z)-octadecadienoate + A + H2O [RHEA:75447]
  (5Z,8Z,11Z,14Z)-eicosatetraenoate + 2 O2 = prostaglandin G2 [RHEA:42596]
  prostaglandin G2 + AH2 = prostaglandin H2 + A + H2O [RHEA:42600]
  2-(5Z,8Z,11Z,14Z)-eicosatetraenoyl-sn-glycero-3-phosphocholine + AH2 + O2 = 2-[(15R)-hydroxy-(5Z,8Z,11Z,13E)-eicosatetraenoyl]-sn-glycero-3-phosphocholine + A + H2O [RHEA:53680]
  2-(prostaglandin G2)-sn-glycero-3-phosphoethanolamine + AH2 = 2-(prostaglandin H2)-sn-glycero-3-phosphoethanolamine + A + H2O [RHEA:54208]
  2-(prostaglandin G2)-sn-glycero-3-phosphocholine + AH2 = 2-(prostaglandin H2)-sn-glycero-3-phosphocholine + A + H2O [RHEA:54216]
  2-glyceryl-prostaglandin G2 + AH2 = 2-glyceryl-prostaglandin H2 + A + H2O [RHEA:45292]
  (5Z,8Z,11Z,14Z)-eicosatetraenoate + O2 = (15R)-hydroperoxy-(5Z,8Z,11Z,13E)-eicosatetraenoate [RHEA:42284]
  (5Z,8Z,11Z,14Z,17Z)-eicosapentaenoate + 2 O2 = prostaglandin G3 [RHEA:50444]
  (5Z,8Z,11Z,14Z)-eicosatetraenoate + AH2 + O2 = (15R)-hydroxy-(5Z,8Z,11Z,13E)-eicosatetraenoate + A + H2O [RHEA:50856]
  2-(5Z,8Z,11Z,14Z-eicosatetraenoyl)-glycerol + 2 O2 = 2-glyceryl-prostaglandin G2 [RHEA:45288]
  (5S)-hydroxy-(6E,8Z,11Z,14Z)-eicosatetraenoate + AH2 + O2 = (5S,15R)-dihydroxy-(6E,8Z,11Z,13E)-eicosatetraenoate + A + H2O [RHEA:48812]
  (5Z,8Z,11Z,14Z)-eicosatetraenoate + AH2 + O2 = (11R)-hydroxy-(5Z,8Z,12E,14Z)-eicosatetraenoate + A + H2O [RHEA:50852]
  (4Z,7Z,10Z,13Z,16Z,19Z)-docosahexaenoate + AH2 + O2 = 17R-hydroxy-(4Z,7Z,10Z,13Z,15E,19Z)-docosahexaenoate + A + H2O [RHEA:48816]
  (5Z,8Z,11Z,14Z,17Z)-eicosapentaenoate + AH2 + O2 = (11R)-hydroxy-(5Z,8Z,12E,14Z,17Z)-eicosapentaenoate + A + H2O [RHEA:50848]
  2-(5Z,8Z,11Z,14Z)-eicosatetraenoyl-sn-glycero-3-phosphoethanolamine + 2 O2 = 2-(prostaglandin G2)-sn-glycero-3-phosphoethanolamine [RHEA:54204]
  2-(5Z,8Z,11Z,14Z)-eicosatetraenoyl-sn-glycero-3-phosphocholine + AH2 + O2 = 2-[(11R)-hydroxy-(5Z,8Z,12E,14Z)-eicosatetraenoyl]-sn-glycero-3-phosphocholine + A + H2O [RHEA:53676]
  (8Z,11Z,14Z)-eicosatrienoate + 2 O2 = prostaglandin G1 [RHEA:50424]
  prostaglandin G3 + AH2 = prostaglandin H3 + A + H2O [RHEA:50448]
  2-(5Z,8Z,11Z,14Z)-eicosatetraenoyl-sn-glycero-3-phosphocholine + AH2 + O2 = 2-[(15S)-hydroxy-(5Z,8Z,11Z,13E)-eicosatetraenoyl]-sn-glycero-3-phosphocholine + A + H2O [RHEA:53684]
  2-(5Z,8Z,11Z,14Z)-eicosatetraenoyl-sn-glycero-3-phosphocholine + 2 O2 = 2-(prostaglandin G2)-sn-glycero-3-phosphocholine [RHEA:54212]
  (9Z,12Z)-octadecadienoate + AH2 + O2 = 9-hydroxy-(10E,12Z)-octadecadienoate + A + H2O [RHEA:50864]
  (4Z,7Z,10Z,13Z,16Z,19Z)-docosahexaenoate + AH2 + O2 = 13-hydroxy-(4Z,7Z,10Z,14E,16Z,19Z)-docosahexaenoate + A + H2O [RHEA:48820]
  (9Z,12Z)-octadecadienoate + AH2 + O2 = 13-hydroxy-(9Z,11E)-octadecadienoate + A + H2O [RHEA:50860]
  (5Z,8Z,11Z,14Z,17Z)-eicosapentaenoate + AH2 + O2 = (15R)-hydroxy-(5Z,8Z,11Z,13E,17Z)-eicosapentaenoate + A + H2O [RHEA:48840]
  prostaglandin G1 + AH2 = prostaglandin H1 + A + H2O [RHEA:50432]
  (15S)-hydroperoxy-(5Z,8Z,11Z,13E)-eicosatetraenoate + AH2 = (15S)-hydroxy-(5Z,8Z,11Z,13E)-eicosatetraenoate + A + H2O [RHEA:48856]
  (5Z,8Z,11Z,14Z)-eicosatetraenoate + O2 = 11R-hydroperoxy-(5Z,8Z,12E,14Z)-eicosatetraenoate [RHEA:42280]
  (5Z,8Z,11Z,14Z,17Z)-eicosapentaenoate + AH2 + O2 = (18R)-hydroxy-(5Z,8Z,11Z,14Z,16E)-eicosapentaenoate + A + H2O [RHEA:48836]
  (7Z,10Z,13Z,16Z,19Z)-docosapentaenoate + AH2 + O2 = 13R-hydroxy-(7Z,10Z,14E,16Z,19Z)-docosapentaenoate + A + H2O [RHEA:48852]
  (5S)-hydroxy-(6E,8Z,11Z,14Z)-eicosatetraenoate + AH2 + O2 = (5S,15S)-dihydroxy-(6E,8Z,11Z,13E)-eicosatetraenoate + A + H2O [RHEA:48808]
  (5S)-hydroxy-(6E,8Z,11Z,14Z)-eicosatetraenoate + AH2 + O2 = (5S,11R)-dihydroxy-(6E,8Z,12E,14Z)-eicosatetraenoate + A + H2O [RHEA:48804]
  (5Z,8Z,11Z,14Z,17Z)-eicosapentaenoate + AH2 + O2 = (15S)-hydroxy-(5Z,8Z,11Z,13E,17Z)-eicosapentaenoate + A + H2O [RHEA:50196]
  (5Z,8Z,11Z,14Z,17Z)-eicosapentaenoate + AH2 + O2 = (18S)-hydroxy-(5Z,8Z,11Z,14Z,16E)-eicosapentaenoate + A + H2O [RHEA:50200]
